A KEGG organism pathway
Organism: Sinorhizobium mexicanum (Prokaryotes > Bacteria > Alphaproteobacteria > Sinorhizobium)
Genes are placed on KEGG's reference pathway by orthology. The organism may not use every step.

Reaction sequence 1:
1. 5-Phospho-alpha-D-ribose 1-diphosphate + L-Glutamine => 5-Phosphoribosylamine. 5-Phosphoribosylamine + Diphosphate + L-Glutamate <=> L-Glutamine + 5-Phospho-alpha-D-ribose 1-diphosphate + H2O (R01072, EC 2.4.2.14). Catalysed by amidophosphoribosyltransferase: FKV68_06065.
2. 5-Phosphoribosylamine => 5'-Phosphoribosylglycinamide. ATP + 5-Phosphoribosylamine + Glycine <=> ADP + Orthophosphate + 5'-Phosphoribosylglycinamide (R04144, EC 6.3.4.13). Catalysed by phosphoribosylamine---glycine ligase: purD (FKV68_23585), purD (FKV68_04655).
3. 5'-Phosphoribosylglycinamide => 5'-Phosphoribosyl-N-formylglycinamide. 10-Formyltetrahydrofolate + 5'-Phosphoribosylglycinamide <=> Tetrahydrofolate + 5'-Phosphoribosyl-N-formylglycinamide (R04325, EC 2.1.2.2). Catalysed by phosphoribosylglycinamide formyltransferase 1: FKV68_06360.
4. 5'-Phosphoribosyl-N-formylglycinamide => 2-(Formamido)-N1-(5'-phosphoribosyl)acetamidine. ATP + 5'-Phosphoribosyl-N-formylglycinamide + L-Glutamine + H2O <=> ADP + Orthophosphate + 2-(Formamido)-N1-(5'-phosphoribosyl)acetamidine + L-Glutamate (R04463, EC 6.3.5.3). Catalysed by phosphoribosylformylglycinamidine synthase subunit PurS: purS (FKV68_10255); phosphoribosylformylglycinamidine synthase subunit PurQ / glutaminase: purQ (FKV68_10260); phosphoribosylformylglycinamidine synthase subunit PurL: purL (FKV68_10290).
5. 2-(Formamido)-N1-(5'-phosphoribosyl)acetamidine => Aminoimidazole ribotide. ATP + 2-(Formamido)-N1-(5'-phosphoribosyl)acetamidine <=> ADP + Orthophosphate + Aminoimidazole ribotide (R04208, EC 6.3.3.1). Catalysed by phosphoribosylformylglycinamidine cyclo-ligase: FKV68_06365.
6. Aminoimidazole ribotide => 5-Carboxyamino-1-(5-phospho-D-ribosyl)imidazole. ATP + Aminoimidazole ribotide + HCO3- <=> ADP + Orthophosphate + 5-Carboxyamino-1-(5-phospho-D-ribosyl)imidazole (R07404, EC 6.3.4.18). Catalysed by 5-(carboxyamino)imidazole ribonucleotide synthase: FKV68_17710.
7. 5-Carboxyamino-1-(5-phospho-D-ribosyl)imidazole <=> 1-(5-Phospho-D-ribosyl)-5-amino-4-imidazolecarboxylate (R07405, EC 5.4.99.18). Catalysed by 5-(carboxyamino)imidazole ribonucleotide mutase: purE (FKV68_17705).
8. 1-(5-Phospho-D-ribosyl)-5-amino-4-imidazolecarboxylate <=> 1-(5'-Phosphoribosyl)-5-amino-4-(N-succinocarboxamide)-imidazole. ATP + 1-(5-Phospho-D-ribosyl)-5-amino-4-imidazolecarboxylate + L-Aspartate <=> ADP + Orthophosphate + 1-(5'-Phosphoribosyl)-5-amino-4-(N-succinocarboxamide)-imidazole (R04591, EC 6.3.2.6). Catalysed by phosphoribosylaminoimidazole-succinocarboxamide synthase: FKV68_10250.
9. 1-(5'-Phosphoribosyl)-5-amino-4-(N-succinocarboxamide)-imidazole <=> 1-(5'-Phosphoribosyl)-5-amino-4-imidazolecarboxamide. 1-(5'-Phosphoribosyl)-5-amino-4-(N-succinocarboxamide)-imidazole <=> Fumarate + 1-(5'-Phosphoribosyl)-5-amino-4-imidazolecarboxamide (R04559, EC 4.3.2.2). Catalysed by adenylosuccinate lyase: FKV68_10220.
10. 1-(5'-Phosphoribosyl)-5-amino-4-imidazolecarboxamide => 1-(5'-Phosphoribosyl)-5-formamido-4-imidazolecarboxamide. 10-Formyltetrahydrofolate + 1-(5'-Phosphoribosyl)-5-amino-4-imidazolecarboxamide <=> Tetrahydrofolate + 1-(5'-Phosphoribosyl)-5-formamido-4-imidazolecarboxamide (R04560, EC 2.1.2.3). Catalysed by phosphoribosylaminoimidazolecarboxamide formyltransferase / IMP cyclohydrolase: purH (FKV68_20435).
11. 1-(5'-Phosphoribosyl)-5-formamido-4-imidazolecarboxamide <=> IMP. IMP + H2O <=> 1-(5'-Phosphoribosyl)-5-formamido-4-imidazolecarboxamide (R01127, EC 3.5.4.10). Catalysed by phosphoribosylaminoimidazolecarboxamide formyltransferase / IMP cyclohydrolase: purH.

Reaction sequence 2:
1. Xanthine => Urate. Xanthine + NAD+ + H2O <=> Urate + NADH + H+ (R02103, EC 1.17.1.4). Catalysed by xanthine dehydrogenase YagR molybdenum-binding subunit: FKV68_11590; xanthine dehydrogenase YagS FAD-binding subunit: FKV68_29435, FKV68_11595; xanthine dehydrogenase small subunit: xdhA (FKV68_31400), xdhA (FKV68_15505); xanthine dehydrogenase large subunit: xdhB (FKV68_31390), xdhB (FKV68_15510); xanthine dehydrogenase YagT iron-sulfur-binding subunit: paoA (FKV68_29440), FKV68_11600.
2. Urate => 5-Hydroxyisourate. Urate + NADH + H+ + Oxygen <=> 5-Hydroxyisourate + NAD+ + H2O (R09514, EC 1.14.13.113). Catalysed by FAD-dependent urate hydroxylase: FKV68_24825.
3. 5-Hydroxyisourate => 5-Hydroxy-2-oxo-4-ureido-2,5-dihydro-1H-imidazole-5-carboxylate. 5-Hydroxyisourate + H2O <=> 5-Hydroxy-2-oxo-4-ureido-2,5-dihydro-1H-imidazole-5-carboxylate (R06601, EC 3.5.2.17). Catalysed by 5-hydroxyisourate hydrolase: uraH (FKV68_31405), uraH (FKV68_15540).
4. 5-Hydroxy-2-oxo-4-ureido-2,5-dihydro-1H-imidazole-5-carboxylate => (S)-Allantoin. 5-Hydroxy-2-oxo-4-ureido-2,5-dihydro-1H-imidazole-5-carboxylate <=> (S)-Allantoin + CO2 (R06604, EC 4.1.1.97). Catalysed by 2-oxo-4-hydroxy-4-carboxy-5-ureidoimidazoline decarboxylase: uraD (FKV68_15550).
5. (S)-Allantoin <=> Allantoate. (S)-Allantoin + H2O <=> Allantoate (R02425, EC 3.5.2.5). Catalysed by allantoinase: allB (FKV68_12185), FKV68_14595; allantoinase: puuE (FKV68_15555), puuE (FKV68_31410).
6. Allantoate <=> Urea. Allantoate + H2O <=> (S)-Ureidoglycolate + Urea (R02422, EC 3.5.3.4). Catalysed by allantoicase: alc (FKV68_12175).

Reaction sequence 3 (genes listed for only part of it):
1. AMP => IMP. Reaction R00181. No gene is listed for this step.
2. IMP => Inosine. IMP + H2O <=> Inosine + Orthophosphate (R01126, EC 3.1.3.5). Catalysed by 5'/3'-nucleotidase: surE (FKV68_08220); 5'-nucleotidase / UDP-sugar diphosphatase: FKV68_17805.
3. From the substrate of step 1: AMP => Adenosine. AMP + H2O <=> Adenosine + Orthophosphate (R00183, EC 3.1.3.5). Catalysed by 5'/3'-nucleotidase: surE; 5'-nucleotidase / UDP-sugar diphosphatase: FKV68_17805.
4. Adenosine => Inosine. Adenosine + H2O <=> Inosine + Ammonia (R01560, EC 3.5.4.4). Catalysed by adenosine deaminase: FKV68_00915; purine-nucleoside/S-methyl-5'-thioadenosine phosphorylase / adenosine deaminase: pgeF (FKV68_15135).
5. Inosine <=> Hypoxanthine. Inosine + Orthophosphate <=> Hypoxanthine + alpha-D-Ribose 1-phosphate (R01863, EC 2.4.2.1). Catalysed by purine-nucleoside phosphorylase: FKV68_00895; purine-nucleoside/S-methyl-5'-thioadenosine phosphorylase / adenosine deaminase: pgeF.
6. Hypoxanthine => Xanthine. Hypoxanthine + NAD+ + H2O <=> Xanthine + NADH + H+ (R01768, EC 1.17.1.4). Catalysed by xanthine dehydrogenase YagR molybdenum-binding subunit: FKV68_11590; xanthine dehydrogenase YagS FAD-binding subunit: FKV68_29435, FKV68_11595; xanthine dehydrogenase small subunit: xdhA; xanthine dehydrogenase large subunit: xdhB; xanthine dehydrogenase YagT iron-sulfur-binding subunit: paoA, FKV68_11600.
7. Xanthine => Urate. Reaction R02103 (FKV68_11590, FKV68_29435, FKV68_11595, xdhA, xdhB, paoA, FKV68_11600), as in step 1 of reaction sequence 2.

Reaction sequence 4:
1. IMP => Xanthosine 5'-phosphate. IMP + NAD+ + H2O <=> Xanthosine 5'-phosphate + NADH + H+ (R01130, EC 1.1.1.205). Catalysed by IMP dehydrogenase: guaB (FKV68_04165).
2. Xanthosine 5'-phosphate => GMP. ATP + Xanthosine 5'-phosphate + Ammonia <=> AMP + Diphosphate + GMP (R01230, EC 6.3.5.2). Catalysed by GMP synthase (glutamine-hydrolysing): FKV68_19370, guaA (FKV68_01935). Alternatively: ATP + Xanthosine 5'-phosphate + L-Glutamine + H2O <=> AMP + Diphosphate + GMP + L-Glutamate (R01231, EC 6.3.5.2). Catalysed by GMP synthase (glutamine-hydrolysing): FKV68_19370, guaA.
3. GMP <=> GDP. ATP + GMP <=> ADP + GDP (R00332, EC 2.7.4.8). Catalysed by guanylate kinase: FKV68_06180.
4. GDP <=> GTP. ATP + GDP <=> ADP + GTP (R00330, EC 2.7.4.6). Catalysed by nucleoside-diphosphate kinase: FKV68_06270.

Reaction sequence 5:
1. IMP => N6-(1,2-Dicarboxyethyl)-AMP. GTP + IMP + L-Aspartate <=> GDP + Orthophosphate + N6-(1,2-Dicarboxyethyl)-AMP (R01135, EC 6.3.4.4). Catalysed by adenylosuccinate synthase: FKV68_17390.
2. N6-(1,2-Dicarboxyethyl)-AMP => AMP. N6-(1,2-Dicarboxyethyl)-AMP <=> Fumarate + AMP (R01083, EC 4.3.2.2). Catalysed by adenylosuccinate lyase: FKV68_10220.
3. AMP <=> ADP. ATP + AMP <=> 2 ADP (R00127, EC 2.7.4.3). Catalysed by adenylate kinase: FKV68_07395, FKV68_08640.
4. ADP <=> ATP. ATP + NDP <=> ADP + Nucleoside triphosphate (R00331, EC 2.7.4.6). Catalysed by nucleoside-diphosphate kinase: FKV68_06270.

Reaction sequence 6:
1. GMP => Guanosine. GMP + H2O <=> Guanosine + Orthophosphate (R01227, EC 3.1.3.5). Catalysed by 5'/3'-nucleotidase: surE; 5'-nucleotidase / UDP-sugar diphosphatase: FKV68_17805.
2. Guanosine <=> Guanine. Guanosine + Orthophosphate <=> Guanine + alpha-D-Ribose 1-phosphate (R02147, EC 2.4.2.1). Catalysed by purine-nucleoside phosphorylase: FKV68_00895; purine-nucleoside/S-methyl-5'-thioadenosine phosphorylase / adenosine deaminase: pgeF.
3. Guanine => Xanthine. Guanine + H2O <=> Xanthine + Ammonia (R01676, EC 3.5.4.3). Catalysed by guanine deaminase: guaD (FKV68_31350), FKV68_02205, FKV68_03085, guaD (FKV68_15530).
4. Xanthine => Urate. Reaction R02103 (FKV68_11590, FKV68_29435, FKV68_11595, xdhA, xdhB, paoA, FKV68_11600), as in step 1 of reaction sequence 2.

Reaction sequence 7:
1. ADP => dADP. dADP + Thioredoxin disulfide + H2O <=> Thioredoxin + ADP (R02017, EC 1.17.4.1). Catalysed by ribonucleoside-diphosphate reductase alpha chain: FKV68_10020.
2. dADP <=> dATP. ATP + dADP <=> ADP + dATP (R01137, EC 2.7.4.6). Catalysed by nucleoside-diphosphate kinase: FKV68_06270.
3. New starting compound: GDP => dGDP. dGDP + Thioredoxin disulfide + H2O <=> GDP + Thioredoxin (R02019, EC 1.17.4.1). Catalysed by ribonucleoside-diphosphate reductase alpha chain: FKV68_10020.
4. dGDP <=> dGTP. ATP + dGDP <=> ADP + dGTP (R01857, EC 2.7.4.6). Catalysed by nucleoside-diphosphate kinase: FKV68_06270.
5. New starting compound: CDP => dCDP. dCDP + Thioredoxin disulfide + H2O <=> Thioredoxin + CDP (R02024, EC 1.17.4.1). Catalysed by ribonucleoside-diphosphate reductase alpha chain: FKV68_10020.
6. dCDP => dCTP. ATP + dCDP <=> ADP + dCTP (R02326, EC 2.7.4.6). Catalysed by nucleoside-diphosphate kinase: FKV68_06270.
7. New starting compound: UDP => dUDP. dUDP + Thioredoxin disulfide + H2O <=> Thioredoxin + UDP (R02018, EC 1.17.4.1). Catalysed by ribonucleoside-diphosphate reductase alpha chain: FKV68_10020.
8. dUDP => dUTP. ATP + dUDP <=> ADP + dUTP (R02331, EC 2.7.4.6). Catalysed by nucleoside-diphosphate kinase: FKV68_06270.

Further reactions:
- D-Ribose 5-phosphate => 5-Phospho-alpha-D-ribose 1-diphosphate. ATP + D-Ribose 5-phosphate <=> AMP + 5-Phospho-alpha-D-ribose 1-diphosphate (R01049, EC 2.7.6.1). Catalysed by ribose-phosphate pyrophosphokinase: FKV68_15150.
- 1-(5'-Phosphoribosyl)-5-amino-4-imidazolecarboxamide <=> 5-Amino-4-imidazolecarboxyamide. 1-(5'-Phosphoribosyl)-5-amino-4-imidazolecarboxamide + Diphosphate <=> 5-Amino-4-imidazolecarboxyamide + 5-Phospho-alpha-D-ribose 1-diphosphate (R04378, EC 2.4.2.7). Catalysed by adenine phosphoribosyltransferase: FKV68_15230.
- AMP => Adenine. AMP + H2O <=> Adenine + D-Ribose 5-phosphate (R00182, EC 3.2.2.4). Catalysed by AMP nucleosidase: FKV68_05705.
- Adenine => Hypoxanthine. Adenine + H2O <=> Hypoxanthine + Ammonia (R01244, EC 3.5.4.2). Catalysed by adenine deaminase: ade (FKV68_15415).
- Hypoxanthine => IMP. IMP + Diphosphate <=> Hypoxanthine + 5-Phospho-alpha-D-ribose 1-diphosphate (R01132, EC 2.4.2.8). Catalysed by hypoxanthine phosphoribosyltransferase: hpt (FKV68_17070).
- Adenine <=> Deoxyadenosine. Deoxyadenosine + Orthophosphate <=> Adenine + 2-Deoxy-D-ribose 1-phosphate (R02557, EC 2.4.2.1). Catalysed by purine-nucleoside phosphorylase: FKV68_00895.
- dAMP <=> dADP. ATP + dAMP <=> ADP + dADP (R01547, EC 2.7.4.3). Catalysed by adenylate kinase: FKV68_07395, FKV68_08640.
- dAMP <=> Deoxyadenosine. dAMP + H2O <=> Deoxyadenosine + Orthophosphate (R02088, EC 3.1.3.5, 3.1.3.89). Catalysed by 5'/3'-nucleotidase: surE; 5'-nucleotidase: FKV68_05955; 5'-nucleotidase / UDP-sugar diphosphatase: FKV68_17805.
- Deoxyadenosine => Deoxyinosine. Deoxyadenosine + H2O <=> Deoxyinosine + Ammonia (R02556, EC 3.5.4.4). Catalysed by adenosine deaminase: FKV68_00915.
- Deoxyinosine <=> Hypoxanthine. Deoxyinosine + Orthophosphate <=> Hypoxanthine + 2-Deoxy-D-ribose 1-phosphate (R02748, EC 2.4.2.1). Catalysed by purine-nucleoside phosphorylase: FKV68_00895.
- AMP <=> Adenine. AMP + Diphosphate <=> Adenine + 5-Phospho-alpha-D-ribose 1-diphosphate (R00190, EC 2.4.2.7). Catalysed by adenine phosphoribosyltransferase: FKV68_15230.
- Adenosine <=> Adenine. Adenosine + Orthophosphate <=> Adenine + alpha-D-Ribose 1-phosphate (R01561, EC 2.4.2.1). Catalysed by purine-nucleoside phosphorylase: FKV68_00895; purine-nucleoside/S-methyl-5'-thioadenosine phosphorylase / adenosine deaminase: pgeF.
- Xanthine => Xanthosine 5'-phosphate. Xanthosine 5'-phosphate + Diphosphate <=> Xanthine + 5-Phospho-alpha-D-ribose 1-diphosphate (R02142, EC 2.4.2.22, 2.4.2.8). Catalysed by hypoxanthine phosphoribosyltransferase: hpt; xanthine phosphoribosyltransferase: FKV68_09540.
- Xanthosine 5'-phosphate => Xanthosine. Xanthosine 5'-phosphate + H2O <=> Xanthosine + Orthophosphate (R02719, EC 3.1.3.5). Catalysed by 5'/3'-nucleotidase: surE; 5'-nucleotidase / UDP-sugar diphosphatase: FKV68_17805.
- Xanthosine <=> Xanthine. Xanthosine + Orthophosphate <=> Xanthine + alpha-D-Ribose 1-phosphate (R02297, EC 2.4.2.1). Catalysed by purine-nucleoside phosphorylase: FKV68_00895.
- (S)-Allantoin <=> (R)(-)-Allantoin (R03925, EC 5.1.99.3). Catalysed by allantoin racemase: FKV68_20790, FKV68_32165.
- (S)-Ureidoglycine => (S)-Ureidoglycolate. (S)-Ureidoglycine + H2O <=> (S)-Ureidoglycolate + Ammonia (R05554, EC 3.5.3.26). Catalysed by (S)-ureidoglycine aminohydrolase: FKV68_18560.
- (S)-Ureidoglycolate <=> Urea + Glyoxylate. (S)-Ureidoglycolate <=> Glyoxylate + Urea (R00776, EC 4.3.2.3). Catalysed by ureidoglycolate lyase: FKV68_31415, FKV68_15545.
- Urea => HCO3- + Ammonia. Urea + 2 H2O <=> HCO3- + 2 Ammonia (R13420, EC 3.5.1.5). Catalysed by urease subunit alpha: ureC (FKV68_16115); urease subunit beta: FKV68_16130; urease subunit gamma: FKV68_16140.
- Carbamoyl phosphate => HCO3- + Ammonia. ATP + Ammonia + HCO3- <=> ADP + Carbamoyl phosphate + H2O (R00150, EC 2.7.2.2). Catalysed by carbamate kinase: arcC (FKV68_00420).
- ATP => AMP. ATP + H2O <=> AMP + Diphosphate (R00087, EC 3.6.1.9). Catalysed by nucleoside triphosphate diphosphatase: mazG (FKV68_07885).
- ATP => 3',5'-Cyclic AMP. ATP <=> 3',5'-Cyclic AMP + Diphosphate (R00089, EC 4.6.1.1). Catalysed by adenylate cyclase: FKV68_17610, FKV68_18075, FKV68_18225, FKV68_21460, FKV68_25325, FKV68_25480, FKV68_26465, FKV68_32140, FKV68_32325, FKV68_33020, FKV68_01580, FKV68_02790, FKV68_06400, FKV68_11260, FKV68_11565, FKV68_11580, FKV68_12010, FKV68_12140, FKV68_12530, FKV68_12570, FKV68_13130, FKV68_13420, FKV68_16025, FKV68_16435.
- 3',5'-Cyclic AMP => AMP. 3',5'-Cyclic AMP + H2O <=> AMP (R00191, EC 3.1.4.53). Catalysed by 3',5'-cyclic-AMP phosphodiesterase: FKV68_02770.
- Guanine => GMP. GMP + Diphosphate <=> Guanine + 5-Phospho-alpha-D-ribose 1-diphosphate (R01229, EC 2.4.2.22, 2.4.2.8). Catalysed by hypoxanthine phosphoribosyltransferase: hpt; xanthine phosphoribosyltransferase: FKV68_09540.
- dGTP => dGMP. dGTP + H2O <=> dGMP + Diphosphate (R01855, EC 3.6.1.-). Catalysed by XTP/dITP diphosphohydrolase: rdgB (FKV68_02280).
- dGMP <=> Deoxyguanosine. dGMP + H2O <=> Deoxyguanosine + Orthophosphate (R01968, EC 3.1.3.5, 3.1.3.89). Catalysed by 5'/3'-nucleotidase: surE; 5'-nucleotidase: FKV68_05955; 5'-nucleotidase / UDP-sugar diphosphatase: FKV68_17805.
- dGMP <=> dGDP. ATP + dGMP <=> ADP + dGDP (R02090, EC 2.7.4.8). Catalysed by guanylate kinase: FKV68_06180.
- N6-Succino-2-amino-2'-deoxyadenylate => dZMP. N6-Succino-2-amino-2'-deoxyadenylate <=> dZMP + Fumarate (R12851, EC 4.3.2.2). Catalysed by adenylosuccinate lyase: FKV68_10220.
- dZMP => dZDP. dZMP + ATP <=> dZDP + ADP (R12852, EC 2.7.4.8). Catalysed by guanylate kinase: FKV68_06180.
- dZDP => dZTP. dZDP + ATP <=> dZTP + ADP (R12853, EC 2.7.4.6). Catalysed by nucleoside-diphosphate kinase: FKV68_06270.
- Deoxyguanosine <=> Guanine. Deoxyguanosine + Orthophosphate <=> Guanine + 2-Deoxy-D-ribose 1-phosphate (R01969, EC 2.4.2.1). Catalysed by purine-nucleoside phosphorylase: FKV68_00895.
- dGTP => Deoxyguanosine. dGTP + H2O <=> Deoxyguanosine + Triphosphate (R01856, EC 3.1.5.1). Catalysed by dGTPase: FKV68_08165.
- GTP => GMP. GTP + H2O <=> GMP + Diphosphate (R00426, EC 3.6.1.9). Catalysed by nucleoside triphosphate diphosphatase: mazG.
- GTP => Guanosine 3'-diphosphate 5'-triphosphate. ATP + GTP <=> AMP + Guanosine 3'-diphosphate 5'-triphosphate (R00429, EC 2.7.6.5). Catalysed by GTP diphosphokinase / guanosine-3',5'-bis(diphosphate) 3'-diphosphatase: FKV68_05800.
- Guanosine 3'-diphosphate 5'-triphosphate <=> Guanosine 3',5'-bis(diphosphate). Guanosine 3'-diphosphate 5'-triphosphate + H2O <=> Guanosine 3',5'-bis(diphosphate) + Orthophosphate (R03409, EC 3.6.1.11, 3.6.1.40). Catalysed by exopolyphosphatase / guanosine-5'-triphosphate,3'-diphosphate pyrophosphatase: FKV68_04140, ppx (FKV68_06385).
- Guanosine 3',5'-bis(diphosphate) <=> GDP. Guanosine 3',5'-bis(diphosphate) + H2O <=> GDP + Diphosphate (R00336, EC 3.1.7.2). Catalysed by GTP diphosphokinase / guanosine-3',5'-bis(diphosphate) 3'-diphosphatase: FKV68_05800.
- GTP => 3',5'-Cyclic GMP. GTP <=> 3',5'-Cyclic GMP + Diphosphate (R00434, EC 4.6.1.1). Catalysed by adenylate cyclase: FKV68_17610, FKV68_18075, FKV68_18225, FKV68_21460, FKV68_25325, FKV68_25480, FKV68_26465, FKV68_32140, FKV68_32325, FKV68_33020, FKV68_01580, FKV68_02790, FKV68_06400, FKV68_11260, FKV68_11565, FKV68_11580, FKV68_12010, FKV68_12140, FKV68_12530, FKV68_12570, FKV68_13130, FKV68_13420, FKV68_16025, FKV68_16435.
- IDP <=> ITP. ATP + IDP <=> ADP + ITP (R00722, EC 2.7.4.6). Catalysed by nucleoside-diphosphate kinase: FKV68_06270.
- ITP => IMP. ITP + H2O <=> IMP + Diphosphate (R00720, EC 3.6.1.66). Catalysed by XTP/dITP diphosphohydrolase: rdgB; nucleoside triphosphate diphosphatase: mazG.
- alpha-D-Ribose 1-phosphate <=> D-Ribose 5-phosphate (R01057, EC 5.4.2.2, 5.4.2.7). Catalysed by phosphoglucomutase: FKV68_18010; phosphopentomutase: FKV68_00920.
- XTP => Xanthosine 5'-phosphate. XTP + H2O <=> Xanthosine 5'-phosphate + Diphosphate (R02720, EC 3.6.1.66). Catalysed by XTP/dITP diphosphohydrolase: rdgB.
- dIDP <=> dITP. ATP + dIDP <=> ADP + dITP (R03530, EC 2.7.4.6). Catalysed by nucleoside-diphosphate kinase: FKV68_06270.
- dITP => 2'-Deoxyinosine 5'-phosphate. dITP + H2O <=> 2'-Deoxyinosine 5'-phosphate + Diphosphate (R03531, EC 3.6.1.66). Catalysed by XTP/dITP diphosphohydrolase: rdgB.
- 2',3'-Cyclic AMP => 3'-AMP. 2',3'-Cyclic AMP + H2O <=> 3'-AMP (R03537, EC 3.1.4.16). Catalysed by 2',3'-cyclic-nucleotide 2'-phosphodiesterase / 3'-nucleotidase: FKV68_09660; 2',3'-cyclic-nucleotide 2'-phosphodiesterase: FKV68_17545.
- 3'-AMP => Adenosine. 3'-AMP + H2O <=> Adenosine + Orthophosphate (R01562, EC 3.1.3.6). Catalysed by 2',3'-cyclic-nucleotide 2'-phosphodiesterase / 3'-nucleotidase: FKV68_09660; 5'/3'-nucleotidase: surE.
- 2',3'-Cyclic GMP => Guanosine 3'-phosphate. 2',3'-Cyclic GMP + H2O <=> Guanosine 3'-phosphate (R05135, EC 3.1.4.16). Catalysed by 2',3'-cyclic-nucleotide 2'-phosphodiesterase / 3'-nucleotidase: FKV68_09660; 2',3'-cyclic-nucleotide 2'-phosphodiesterase: FKV68_17545.
- Guanosine 3'-phosphate => Guanosine. Guanosine 3'-phosphate + H2O <=> Guanosine + Orthophosphate (R02148, EC 3.1.3.6). Catalysed by 2',3'-cyclic-nucleotide 2'-phosphodiesterase / 3'-nucleotidase: FKV68_09660; 5'/3'-nucleotidase: surE.
- Sulfate => Adenylyl sulfate. ATP + Sulfate <=> Diphosphate + Adenylyl sulfate (R00529, EC 2.7.7.4). Catalysed by bifunctional enzyme CysN/CysC: cysN (FKV68_24350), cysN (FKV68_32520); sulfate adenylyltransferase subunit 1: cysN (FKV68_05135); sulfate adenylyltransferase subunit 2: cysD (FKV68_24355), cysD (FKV68_32525), cysD (FKV68_05140).
- Adenylyl sulfate => 3'-Phosphoadenylyl sulfate. ATP + Adenylyl sulfate <=> ADP + 3'-Phosphoadenylyl sulfate (R00509, EC 2.7.1.25). Catalysed by bifunctional enzyme CysN/CysC: cysN.

This pathway is Purine metabolism - Sinorhizobium mexicanum.
KEGG pathway emx00230
Class: Metabolism > Nucleotide metabolism

Modules complete in this genome:
- De novo purine biosynthesis, PRPP + glutamine => IMP (M00048)
- Adenine ribonucleotide biosynthesis, IMP => ADP,ATP (M00049)
- Guanine ribonucleotide biosynthesis, IMP => GDP,GTP (M00050)
- PRPP biosynthesis, ribose-5P => PRPP (M00005)
- Purine degradation, xanthine => urea (M00546)
- Guanine ribonucleotide degradation, GMP => Urate (M00959)
- Adenine ribonucleotide degradation, AMP => Urate (M00958)
